# DNA replication - Bifidobacterium eulemuris
KEGG pathway beu03030
Organism: Bifidobacterium eulemuris (Prokaryotes > Bacteria > Actinomycetota > Bifidobacterium)
Genes are placed on KEGG's reference pathway by orthology. The organism may not use every step.
Class: Genetic Information Processing > Replication and repair

[Genes]
ligA (BE0216_03200): NAD-dependent DNA ligase LigA [K01972; EC 6.5.1.2]
dnaB (BE0216_06425): replicative DNA helicase [K02314; EC 5.6.2.3]
BE0216_04385: DNA primase [K02316; EC 2.7.7.101]
polA (BE0216_02405): DNA polymerase I [K02335; EC 2.7.7.7]
dnaE (BE0216_11090): DNA polymerase III subunit alpha [K02337; EC 2.7.7.7]
dnaN (BE0216_07620): DNA polymerase III subunit beta [K02338; EC 2.7.7.7]
BE0216_08605: DNA polymerase III subunit delta' [K02341; EC 2.7.7.7]
BE0216_07390: 3'-5' exonuclease [K02342; EC 2.7.7.7]
dnaX (BE0216_08440): DNA polymerase III subunit gamma/tau [K02343; EC 2.7.7.7]
BE0216_05065: ribonuclease HI [K03469; EC 3.1.26.4]
BE0216_09385: ribonuclease HII [K03470; EC 3.1.26.4]
